Organism: Lentzea tibetensis. Proteins placed by automatic annotation (unreviewed entries).

Member: diacylglycerol O-acyltransferase (EC 2.3.1.20). Genes: FKR81_42140 (A0A563EF84), FKR81_33125 (A0A563EK23), FKR81_10835 (A0A563EWY2)
  an acyl-CoA + a 1,2-diacyl-sn-glycerol = a triacyl-sn-glycerol + CoA [RHEA:10868]

Pathway: triacylglycerol biosynthesis (glycerolipid metabolism) in Lentzea tibetensis.
